16bestgem Fragilariopsis cylindrus: aliphatic glucosinolate biosynthesis, side chain elongation cycle
Organism: Fragilariopsis cylindrus
5 reactions.

1. RXN-18201
   3-carboxy-10-(methylsulfanyl)-2-oxodecanoate + H+ -> 10-(methylsulfanyl)-2-oxodecanoate + CO2  (cytosol)

2. RXN-18203
   3-carboxy-9-(methylsulfanyl)-2-oxononanoate + H+ -> CO2 + 9-(methylsulfanyl)-2-oxononanoate  (cytosol)

3. RXN-18205
   3-carboxy-8-(methylsulfanyl)-2-oxooctanoate + H+ -> 8-(methylsulfanyl)-2-oxooctanoate + CO2  (cytosol)

4. RXN-18207
   3-carboxy-7-(methylsulfanyl)-2-oxoheptanoate + H+ -> 7-(methylsulfanyl)-2-oxoheptanoate + CO2  (cytosol)

5. RXN-18209
   3-carboxy-6-(methylsulfanyl)-2-oxohexanoate + H+ -> 6-(methylsulfanyl)-2-oxohexanoate + CO2  (cytosol)